Organism: Thermobacillus composti KWC4. Proteins placed by automatic annotation (unreviewed entries).

Sub-pathway: S-adenosylmethioninamine from S-adenosyl-L-methionine
Step 1 of 1: adenosylmethionine decarboxylase (EC 4.1.1.50). Genes: speH (Theco_2576, L0EEG3)
  S-adenosyl-L-methionine + H(+) = S-adenosyl 3-(methylsulfanyl)propylamine + CO2 [RHEA:15981]

Pathway: S-adenosylmethioninamine biosynthesis (amine and polyamine biosynthesis) in Thermobacillus composti KWC4.
